TCA cycle, glyoxylate bypass in Piscinibacter XHJ-5

Genome GCF_029855045.1 (Betaproteobacteria); 2 of 2 orthologous groups present.

- AceA, Isocitrate lyase (COG2224; EC 4.1.3.1): P7V53_RS15800 (WP_280150324.1, 432 aa)
  D-threo-isocitrate = glyoxylate + succinate
- AceB, Malate synthase (COG2225; EC 2.3.3.9): P7V53_RS30405 (WP_280153213.1, 526 aa)
  glyoxylate + acetyl-CoA + H2O = (S)-malate + CoA + H(+)
